# Naphthalene degradation - Burkholderia vietnamiensis G4
KEGG pathway bvi00626
Organism: Burkholderia vietnamiensis G4 (Prokaryotes > Bacteria > Betaproteobacteria > Burkholderia)
Derived from the reference map by orthology, which does not show that the pathway is active here.
Class: Metabolism > Xenobiotics biodegradation and metabolism

[Reactions]
  1-Hydroxymethylnaphthalene => 1-Naphthaldehyde. 1-Hydroxymethylnaphthalene + NAD+ <=> 1-Naphthaldehyde + NADH + H+ (R06917, EC 1.1.1.1). Catalysed by alcohol dehydrogenase: Bcep1808_1701; S-(hydroxymethyl)glutathione dehydrogenase / alcohol dehydrogenase: Bcep1808_6458; alcohol dehydrogenase, propanol-preferring: Bcep1808_4991, Bcep1808_6339.
  (2-Naphthyl)methanol => 2-Naphthaldehyde. (2-Naphthyl)methanol + NAD+ <=> 2-Naphthaldehyde + NADH + H+ (R06927, EC 1.1.1.1). Catalysed by alcohol dehydrogenase: Bcep1808_1701; S-(hydroxymethyl)glutathione dehydrogenase / alcohol dehydrogenase: Bcep1808_6458; alcohol dehydrogenase, propanol-preferring: Bcep1808_4991, Bcep1808_6339.
